Organism: Mus musculus (translated from human by orthology)
Modification: phosphorylation

Substrates and sites (the sources may list a subunit or partner of the modifying enzyme):
1. Aqp2: Ser261 [SIGNOR, Sparser; PMID 32164329]
2. Blm: Ser177 [PhosphoSite, SIGNOR; PMID 26028025]
3. Btg1: Thr158 [HPRD, KEA; PMID 9820826]
4. Cdc6: Ser55 [SIGNOR; PMID 10339564, 9889196]; Ser75 [SIGNOR; PMID 10339564, 9889196]
5. Cdc7: Thr367 [HPRD, KEA, PhosphoSite, REACH, RLIMS-P, SIGNOR, Sparser; PMID 10846177, 27611229]
6. Cdk7: Ser164 [SIGNOR; PMID 11113184]; Thr170 [SIGNOR; PMID 11113184]
7. Cebpb: Thr188 [RLIMS-P, SIGNOR; PMID 17601773, 22369944]
8. Cep76: Ser83 [PhosphoSite, RLIMS-P, SIGNOR; PMID 27065328]
9. Esr1: Ser106 [SIGNOR; PMID 10428798]; Ser122 [SIGNOR; PMID 10428798]
10. Idh1: Thr157 [SIGNOR; PMID 34929314]
11. Idh2: Thr197 [SIGNOR; PMID 34929314]
12. Inca1: Ser24 [HPRD, PhosphoSite, SIGNOR; PMID 15159402]
13. Mastl: Thr193 [PhosphoSite, SIGNOR; PMID 24391510]
14. Mcm4: Ser32 [SIGNOR; PMID 12714602]; Ser53 [SIGNOR; PMID 12714602]; Thr109 [SIGNOR; PMID 12714602]
15. Mybl2: Thr490 [SIGNOR; PMID 9840932]; Thr497 [SIGNOR; PMID 9840932]; Ser581 [SIGNOR; PMID 9840932]
16. Orc2: Thr116 [HPRD, PhosphoSite, SIGNOR, phosphoELM; PMID 11931757]
17. Poll: Thr553 [PhosphoSite, SIGNOR; PMID 18688254]
18. Polm: Ser12 [SIGNOR; PMID 23933132]; Thr21 [SIGNOR; PMID 23933132]; Ser373 [PhosphoSite, SIGNOR; PMID 23933132]
19. Rb1: Thr814 [RLIMS-P, SIGNOR; PMID 9139732]
20. Rbbp8: Ser326 [REACH, SIGNOR, Sparser; PMID 15485915, 17570479, 18832049, 22743550, 24236237, 27308383]
21. Rrm1: Ser559 [PhosphoSite, REACH, SIGNOR; PMID 32712628]
22. Runx1: Ser276 [SIGNOR; PMID 17015473]
23. Slbp: Thr62 [KEA, SIGNOR, Sparser; PMID 17570479, 18490441, 27773672]
24. Sp1: Ser61 [SIGNOR; PMID 11598016]
25. Tp53: Ser312 [SIGNOR; PMID 14640983]
26. Ubtf: Ser389 [SIGNOR; PMID 11698641]
27. Ung: Ser12 [SIGNOR; PMID 18079698]; Ser23 [SIGNOR; PMID 18079698]

Enzyme: Ccna2
Protein name: Cyclin-A2